# Enterobacter mori BC01

Carbohydrate-active enzymes of this genome, by CAZy family (locus or protein name [GenBank protein]).
Taxonomy ID: 539813
Lineage: cellular organisms; Bacteria; Pseudomonadati; Pseudomonadota; Gammaproteobacteria; Enterobacterales; Enterobacteriaceae; Enterobacter
Glycoside Hydrolases (GH) in 76 proteins; GlycosylTransferases (GT) in 42 proteins; Polysaccharide Lyases (PL) in 1 proteins; Carbohydrate Esterases (CE) in 6 proteins; Auxiliary Activitys (AA) in 1 proteins; Carbohydrate-Binding Modules (CBM) in 15 proteins

GH1 (7): K6742_10705 [UCT09515.1]; K6742_11245 [UCT09615.1]; K6742_10355 (BglA) [UCT09447.1]; K6742_21930 [UCT07361.1]; K6742_12380 [UCT05593.1]; K6742_13560 (AscB) [UCT05812.1]; K6742_05875 [UCT08619.1]
GH2 (1): K6742_01015 [UCT07725.1]
GH3 (3): K6742_20275 (NagZ) [UCT07052.1]; K6742_13600 (BglX) [UCT05820.1]; K6742_19455 [UCT06907.1]
GH4 (3): K6742_19655 [UCT06943.1]; K6742_12165 [UCT05550.1]; K6742_06020 [UCT08647.1]
GH5 (1): K6742_03445 [UCT08179.1]
GH8 (2): K6742_07315 (BcsZ) [UCT09677.1]; K6742_07275 [UCT09676.1]
GH13 (6): K6742_10525 [UCT09479.1]; K6742_14735 (AmyA) [UCT06026.1]; K6742_03705 (TreC) [UCT08225.1]; K6742_07140 [UCT08855.1]; K6742_17510 (TreY) [UCT06539.1]; K6742_16535 [UCT06358.1]
GH18 (1): K6742_19815 [UCT06973.1]
GH19+CBM73 (1): K6742_21480 [UCT07278.1]
GH20 (1): K6742_03685 [UCT08222.1]
GH23 (5): K6742_10020 (MltC) [UCT09699.1]; K6742_21485 (IagB) [UCT07279.1]; K6742_12030 (MltF) [UCT05523.1]; K6742_02965 (SltY) [UCT08089.1]; K6742_15495 (EmtA) [UCT06163.1]
GH23+CBM50+CBM50 (1): K6742_01935 (MltD) [UCT07899.1]
GH24 (5): K6742_16795 [UCT09764.1]; K6742_20050 [UCT07011.1]; K6742_22265 [UCT07426.1]; K6742_07380 (fragment) [UCT08895.1]; K6742_16130 [UCT06283.1]
GH28 (1): K6742_17605 [UCT06558.1]
GH31 (3): K6742_21905 [UCT07356.1]; K6742_06460 [UCT08729.1]; K6742_05705 (YicI) [UCT08588.1]
GH32 (2): K6742_10645 [UCT09503.1]; K6742_17435 [UCT06525.1]
GH33 (1): K6742_17750 [UCT06587.1]
GH36 (1): K6742_06590 [UCT08755.1]
GH37 (2): K6742_07395 [UCT08898.1]; K6742_15515 [UCT06166.1]
GH38 (1): K6742_22580 (MngB) [UCT07481.1]
GH42 (1): K6742_20830 [UCT07156.1]
GH43 (1): K6742_02460 [UCT07994.1]
GH43+CBM91 (2): K6742_21015 [UCT07187.1]; K6742_03605 [UCT08208.1]
GH53 (1): K6742_20835 [UCT07157.1]
GH65 (1): K6742_16560 [UCT06361.1]
GH73 (1): K6742_20410 (FlgJ) [UCT07079.1]
GH77 (1): K6742_07870 (MalQ) [UCT08988.1]
GH88 (1): K6742_09745 [UCT09338.1]
GH102 (1): K6742_10840 (MltA) [UCT09538.1]
GH103 (1): K6742_11325 (MltB) [UCT05402.1]
GH105 (1): K6742_15070 [UCT09747.1]
GH127 (1): K6742_07070 [UCT08841.1]
GH154 (1): K6742_09735 [UCT09336.1]
GH186 (2): K6742_20565 (MdoG) [UCT07108.1]; K6742_17925 [UCT06619.1]
GHnc (4): K6742_14305 [UCT05951.1]; K6742_05990 [UCT08641.1]; K6742_07145 [UCT08856.1]; K6742_20325 (YceG) [UCT07062.1]
GT2 (10): K6742_09900 (PgaC) [UCT09368.1]; K6742_07495 (ArnC) [UCT09679.1]; K6742_20560 (MdoH) [UCT07107.1]; K6742_13905 (WcaE) [UCT05877.1]; K6742_13885 (WcaA) [UCT05874.1]; K6742_07570 [UCT08930.1]; K6742_07305 (BcsA) [UCT08881.1]; K6742_05555 [UCT08559.1]; K6742_05595 [UCT08567.1]; K6742_05585 [UCT08565.1]
GT4 (7): K6742_13930 (WcaI) [UCT05881.1]; K6742_14040 [UCT05903.1]; K6742_13960 (WcaL) [UCT05887.1]; K6742_14050 [UCT05905.1]; K6742_05580 [UCT08564.1]; K6742_05575 [UCT08563.1]; K6742_05515 [UCT08551.1]
GT5 (1): K6742_07830 (GlgA) [UCT09682.1]
GT9 (3): K6742_05545 (RfaC) [UCT08557.1]; K6742_05540 (RfaF) [UCT08556.1]; K6742_05570 (RfaQ) [UCT08562.1]
GT17 (1): K6742_16875 [UCT06416.1]
GT19 (1): K6742_02085 (LpxB) [UCT07923.1]
GT20 (1): K6742_14925 (OtsA) [UCT06057.1]
GT26 (1): K6742_05395 (RffM) [UCT08528.1]
GT28 (1): K6742_02560 (MurG) [UCT08013.1]
GT30 (1): K6742_05590 (WaaA) [UCT08566.1]
GT35 (2): K6742_07865 (MalP) [UCT08987.1]; K6742_07835 (GlgP) [UCT08981.1]
GT51 (4): K6742_12180 (PbpC) [UCT05553.1]; K6742_02260 (MrcB) [UCT07958.1]; K6742_07970 (MrcA) [UCT09008.1]; K6742_08830 (MtgA) [UCT09168.1]
GT56 (1): K6742_05405 [UCT08530.1]
GT83 (1): K6742_07510 (ArnT) [UCT08919.1]
GT84+GH189+GH94 (1): K6742_19980 [UCT07002.1]
GT100 (1): K6742_14035 [UCT05902.1]
GT119 (2): K6742_02565 (FtsW) [UCT08014.1]; K6742_00050 (MrdB) [UCT07539.1]
GT120 (1): K6742_05400 (WzyE) [UCT08529.1]
GT121 (1): K6742_05560 [UCT08560.1]
GTnc (1): K6742_13895 (WcaC) [UCT05876.1]
PL22 (1): K6742_10615 [UCT09497.1]
CE4 (1): K6742_20915 (PuuE) [UCT09801.1]
CE4+GH153 (1): K6742_09905 (PgaB) [UCT09369.1]
CE8 (1): K6742_22215 [UCT07417.1]
CE9 (1): K6742_22780 (NagA) [UCT07517.1]
CE11 (1): K6742_02530 (LpxC) [UCT08007.1]
CEnc (1): K6742_19650 (ChbG) [UCT06942.1]
AA10+CBM73 (1): K6742_03680 (GbpA) [UCT08221.1]
CBM5 (1): K6742_09530 (fragment) [UCT09298.1]
CBM34+GH13 (1): K6742_01330 (MalZ) [UCT07787.1]
CBM48+GH13 (4): K6742_07820 (GlgX) [UCT08979.1]; K6742_07815 (GlgB) [UCT08978.1]; K6742_17515 (GlgX) [UCT06540.1]; K6742_17505 (TreZ) [UCT06538.1]
CBM50 (4): K6742_10420 [UCT09459.1]; K6742_11080 (NlpD) [UCT09583.1]; K6742_09750 (LysM) [UCT09339.1]; K6742_15160 (MepM) [UCT06100.1]